# Photosynthesis > photophosphorylation > chlororespiration > NADH dehydrogenase-like (NDH) complex > lumen subcomplex L > component PnsL1

Organism: Lolium perenne
Source: MapMan bin assignment (PLAZA 5.0)

Genes assigned to this bin (1):
- V3.Lp_chr4_0G19286

Identifier: 1.1.8.1.4.1
Parent bin: Photosynthesis > photophosphorylation > chlororespiration > NADH dehydrogenase-like (NDH) complex > lumen subcomplex L
